Pathway: Glutathione metabolism - Oxalobacter vibrioformis
KEGG pathway ovb00480
Organism: Oxalobacter vibrioformis (Prokaryotes > Bacteria > Betaproteobacteria > Oxalobacter)
Genes are placed on KEGG's reference pathway by orthology. The organism may not use every step.
Only part of this genome's gene assignments is listed here.
Class: Metabolism > Metabolism of other amino acids

Glutathione biosynthesis, glutamate => glutathione (module M00118, complete in this genome)
(1) L-Glutamate => gamma-L-Glutamyl-L-cysteine. ATP + L-Glutamate + L-Cysteine <=> ADP + Orthophosphate + gamma-L-Glutamyl-L-cysteine (R00894, EC 6.3.2.2). Catalysed by glutamate---cysteine ligase: gshA (NB640_05955).
(2) gamma-L-Glutamyl-L-cysteine => Glutathione. ATP + gamma-L-Glutamyl-L-cysteine + Glycine <=> ADP + Orthophosphate + Glutathione (R00497, EC 6.3.2.3). Catalysed by glutathione synthase: gshB (NB640_05950).

Further reactions
* Glutathione => Cys-Gly + L-Glutamate. Glutathione + H2O <=> Cys-Gly + L-Glutamate (R00494, EC 3.4.19.13). Catalysed by gamma-glutamyltranspeptidase / glutathione hydrolase: ggt (NB640_04400).
* Cys-Gly => Glycine + L-Cysteine. Cys-Gly + H2O <=> L-Cysteine + Glycine (R00899, EC 3.4.11.1, 3.4.11.2). Catalysed by leucyl aminopeptidase: NB640_08940; aminopeptidase N: pepN (NB640_03235).
* Glutathione + L-Amino acid => (5-L-Glutamyl)-L-amino acid + Cys-Gly. Glutathione + L-Amino acid <=> Cys-Gly + (5-L-Glutamyl)-L-amino acid (R01262, EC 2.3.2.2). Catalysed by gamma-glutamyltranspeptidase / glutathione hydrolase: ggt.
* RX + Glutathione => R-S-Glutathione. RX + Glutathione <=> Halide + R-S-Glutathione (R03522, EC 2.5.1.18). Catalysed by glutathione S-transferase: gstA (NB640_04780), NB640_05120.
* R-S-Glutathione => R-S-Cysteinylglycine + L-Glutamate. R-S-Glutathione + H2O <=> R-S-Cysteinylglycine + L-Glutamate (R03916, EC 2.3.2.2). Catalysed by gamma-glutamyltranspeptidase / glutathione hydrolase: ggt.
* R-S-Cysteinylglycine => S-Substituted L-cysteine + Glycine. R-S-Cysteinylglycine + H2O <=> S-Substituted L-cysteine + Glycine (R04951, EC 3.4.11.1, 3.4.11.2). Catalysed by leucyl aminopeptidase: NB640_08940; aminopeptidase N: pepN.
* NADP+ => NADPH. Isocitrate + NADP+ <=> 2-Oxoglutarate + CO2 + NADPH + H+ (R00267, EC 1.1.1.42). Catalysed by isocitrate dehydrogenase: icd (NB640_07080).

Modules complete in this genome
* Glutathione biosynthesis, glutamate => glutathione (M00118)
